# Amino acid metabolism > biosynthesis > shikimate family > phenylalanine and tyrosine > prephenate aminotransferase (PPA-AT)

Organism: Davidia involucrata
Source: MapMan bin assignment (PLAZA 5.0)

Genes assigned to this bin (1):
- Dinv16312

Identifier: 4.1.5.2.2
Parent bin: Amino acid metabolism > biosynthesis > shikimate family > phenylalanine and tyrosine
